A KEGG organism pathway
Organism: Alloalcanivorax dieselolei (Prokaryotes > Bacteria > other Gammaproteobacteria > Alloalcanivorax)
The steps and any description are KEGG's general ones. This genome's genes are matched to them by orthology.

Genes
- htpG (B5T_02668): Chaperone protein htpG [K04079]
- B5T_t003: tRNA-Met [K14230]
- B5T_t004: tRNA-Met [K14230]
- B5T_t040: tRNA-Met [K14230]
- dnaK (B5T_03873): Chaperone protein DnaK [K04043]
- groEL (B5T_03449): 60 kDa chaperonin [K04077; EC 5.6.1.7]
- B5T_00723: ChaC-like protein [K07232; EC 4.3.2.7]

The pathway described above: Integrated stress response (ISR) signaling pathway - Alloalcanivorax dieselolei
KEGG pathway adi04156
Class: Cellular Processes > Cell growth and death
